MapMan bin: Protein homeostasis > ubiquitin-proteasome system > ubiquitin-fold protein conjugation > SUMO conjugation (sumoylation) > SUMO E3 ligase activities > E3 ligase (HPY2/NSE2)
Species: Brassica rapa
Database: MapMan bin assignment (PLAZA 5.0)
Identifier: 19.2.2.2.4.2
Parent bin: Protein homeostasis > ubiquitin-proteasome system > ubiquitin-fold protein conjugation > SUMO conjugation (sumoylation) > SUMO E3 ligase activities

Genes assigned to this bin (1):
- BraA05t22251Z
